1-deoxy-D-xylulose 5-phosphate biosynthesis in Halopseudomonas phragmitis

Class: Metabolic intermediate biosynthesis. Proteins placed by automatic annotation (unreviewed entries).

Sub-pathway: 1-deoxy-D-xylulose 5-phosphate from D-glyceraldehyde 3-phosphate and pyruvate
Step 1 of 1: 1-deoxy-D-xylulose-5-phosphate synthase (EC 2.2.1.7). Genes: dxs (BVH74_03090, A0A1V0B1M9)
  D-glyceraldehyde 3-phosphate + pyruvate + H(+) = 1-deoxy-D-xylulose 5-phosphate + CO2 [RHEA:12605]
